Organism: Meiothermus ruber DSM 1279. Proteins placed by automatic annotation (unreviewed entries).

Member: thymidylate synthase (EC 2.1.1.45). Genes: thyA (Mrub_1854, D3PT28)
  dUMP + (6R)-5,10-methylene-5,6,7,8-tetrahydrofolate = 7,8-dihydrofolate + dTMP [RHEA:12104]

Pathway: dTTP biosynthesis (pyrimidine metabolism) in Meiothermus ruber DSM 1279.
